Pathway: Aminobenzoate degradation - Peribacillus sp. R9-11
KEGG pathway peri00627
Organism: Peribacillus sp. R9-11 (Prokaryotes > Bacteria > Bacilli > Peribacillus)
The steps and any description are KEGG's general ones. This genome's genes are matched to them by orthology.
Class: Metabolism > Xenobiotics biodegradation and metabolism

[Reactions]
- Parathion => Paraoxon. Parathion + [Reduced NADPH---hemoprotein reductase] + Oxygen <=> Paraoxon + [Oxidized NADPH---hemoprotein reductase] + Sulfur + H2O (R05259, EC 1.14.14.1). Catalysed by cytochrome P450 / NADPH-cytochrome P450 reductase: RE409_07275.
- Phenol => 4-Hydroxybenzoate. 4-Hydroxybenzoate <=> Phenol + CO2 (R01238, EC 4.1.1.61). Catalysed by flavin prenyltransferase: RE409_28245.
- Crotonoyl-CoA => (S)-3-Hydroxybutanoyl-CoA. (S)-3-Hydroxybutanoyl-CoA <=> Crotonoyl-CoA + H2O (R03026, EC 4.2.1.17). Catalysed by enoyl-CoA hydratase: RE409_05515.
- Benzonitrile => Benzoate. Benzonitrile + 2 H2O <=> Benzoate + Ammonia (R05591, EC 3.5.5.1). Catalysed by nitrilase: RE409_23335.
- Benzamide => Benzoate. Benzamide + H2O <=> Benzoate + Ammonia (R05590, EC 3.5.1.4). Catalysed by amidase: RE409_14645.
- Gallate => 1,2,3-Trihydroxybenzene. Gallate <=> 1,2,3-Trihydroxybenzene + CO2 (R03247, EC 4.1.1.59). Catalysed by gallate decarboxylase subunit C: RE409_28250.
- 3-Hydroxy-5-oxohexanoate => 3-Hydroxy-5-oxohexanoyl-CoA. 3-Hydroxy-5-oxohexanoate + Acetyl-CoA <=> 3-Hydroxy-5-oxohexanoyl-CoA + Acetate (R07832, EC 2.8.3.8). Catalysed by acetate CoA/acetoacetate CoA-transferase alpha subunit: RE409_16760, RE409_22340; acetate CoA/acetoacetate CoA-transferase beta subunit: RE409_16755, RE409_22335.
- 5,5'-Dehydrodivanillate => 2,2',3-Trihydroxy-3'-methoxy-5,5'-dicarboxybiphenyl. 5,5'-Dehydrodivanillate + Oxygen + NADPH + H+ <=> 2,2',3-Trihydroxy-3'-methoxy-5,5'-dicarboxybiphenyl + NADP+ + H2O + Formaldehyde (R09275). Catalysed by 5,5'-dehydrodivanillate O-demethylase oxygenase subunit: RE409_28300.
